# Folate transport and metabolism - Hyphomicrobium nitrativorans
KEGG pathway hni04981
Organism: Hyphomicrobium nitrativorans (Prokaryotes > Bacteria > Alphaproteobacteria > Hyphomicrobium)
Projected from a reference pathway through KEGG orthologs, so not all of it need apply to this organism.
Class: Organismal Systems > Digestive system

Genes:
W911_08375: 5-formyltetrahydrofolate cyclo-ligase [K01934; EC 6.3.3.2]
W911_15720: diacylglycerol kinase [K00287; EC 1.5.1.3]
W911_09335: serine hydroxymethyltransferase [K00600; EC 2.1.2.1]
W911_15715: thymidylate synthase [K00560; EC 2.1.1.45]
W911_12340: 5-methyltetrahydrofolate--homocysteine methyltransferase [K00548; EC 2.1.1.13]
